Organism: Antrodiella citrinella. Proteins placed by automatic annotation (unreviewed entries).

Sub-pathway: CTP from UDP
Step 2 of 2: CTP synthase (glutamine hydrolyzing) (EC 6.3.4.2). Genes: EUX98_g3972 (A0A4S4MV80)
  UTP + L-glutamine + ATP + H2O = CTP + L-glutamate + ADP + phosphate + 2 H(+) [RHEA:26426]

Pathway: CTP biosynthesis via de novo pathway (pyrimidine metabolism) in Antrodiella citrinella.
